EMBL GEMs Simiduia agarivorans SA1 DSM 21679: Tyrosine metabolism
Organism: Simiduia agarivorans SA1 DSM 21679
5 reactions and 5 genes.
The model file names no subsystems; reactions are grouped by the subsystem or pathway that their identifiers have in BiGG, VMH, KEGG or MetaCyc, so a group may be only a fragment of its pathway.

- 3-(4-Hydroxyphenyl)pyruvate + O2 => CO2 + Homogentisate in the cytosol. 4 Hydroxyphenylpyruvateoxygen oxidoreductase (EC 1.13.11.27), encoded by WP_015048267.1.
- O2 + Homogentisate => H+ + 4 Maleylacetoacetate in the cytosol. Homogentisateoxygen 1 2 oxidoreductase  decyclizing (EC 1.13.11.5), encoded by WP_015046344.1.
- 4 Maleylacetoacetate => 4 Fumarylacetoacetate in the cytosol. Maleylacetoacetate isomerase (EC 5.2.1.2), encoded by WP_015046346.1.
- H2O + 4 Fumarylacetoacetate => Acetoacetate + Fumarate + H+ in the cytosol. Fumarylacetoacetase (EC 3.7.1.2), encoded by WP_015046345.1.
- 2-Hydroxyhepta-2-4-dienedioate <=> 2-Oxohept-3-ene-1,7-dioate in the cytosol. 2-hydroxyhepta-2,4-diene-1,7-dioate isomerase, encoded by WP_015047644.1.